Gut microbiome atlas model msp_0231: Pentose and glucuronate interconversions
Organism: unclassified Erysipelotrichaceae (metagenomic species pangenome msp_0231)
12 reactions.
The model file names no subsystems; reactions are grouped by the subsystem or pathway that their identifiers have in BiGG, VMH, KEGG or MetaCyc, so a group may be only a fragment of its pathway.

1. 2,5-dioxopentanoate:NADP+ 5-oxidoreductase, EC 1.2.1.26
   H2O + NADP + 2,5-Dioxopentanoate -> NADPH + 2-Oxoglutarate + 2 H+  (cytosol)

2. UTP:alpha-D-glucose-1-phosphate uridylyltransferase, EC 2.7.7.9
   UTP + Glucose-1-phosphate <-> PPi + UDP-glucose  (cytosol)

3. UDPglucose:NAD+ oxidoreductase, EC 1.1.1.22
   H2O + 2 NAD + UDP-glucose -> 2 NADH + 3 H+ + UDPglucuronate  (cytosol)

4. D-xylose:NADP+ 1-oxidoreductase, EC 1.1.1.179
   NADP + Xylose <-> NADPH + H+ + D-Xylonolactone  (cytosol)

5. ATP:D-ribulose 5-phosphotransferase, EC 2.7.1.16, 2.7.1.47
   ATP + D-Ribulose -> ADP + D-Ribulose5-phosphate  (cytosol)

6. ATP:D-xylulose 5-phosphotransferase, EC 2.7.1.17
   ATP + D-Lyxulose -> ADP + D-Xylulose5-phosphate  (cytosol)

7. L-ribulose-5-phosphate 4-epimerase, EC 5.1.3.4
   L-ribulose-5-phosphate <-> D-Xylulose5-phosphate  (cytosol)

8. L-Arabinose ketol-isomerase, EC 5.3.1.4
   L-Arabinose <-> L-Ribulose  (cytosol)

9. ATP:L-ribulose 5-phosphotransferase, EC 2.7.1.16
   ATP + L-Ribulose -> ADP + L-ribulose-5-phosphate  (cytosol)

10. L-ribulose-5-phosphate 3-epimerase, EC 5.1.3.22, 5.-.-.-
   L-ribulose-5-phosphate <-> L-Xylulose 5-phosphate  (cytosol)

11. ATP:L-rhamnulose 1-phosphotransferase, EC 2.7.1.5
   ATP + L-Lyxulose <-> ADP + L-Xylulose 1-phosphate  (cytosol)

12. L-Xylulose 1-phosphate lactaldehyde-lyase, EC 4.1.2.19
   L-Xylulose 1-phosphate -> Glycerone-phosphate + Glycolaldehyde  (cytosol)